Coenzyme metabolism > molybdenum cofactor biosynthesis > precursor Z biosynthesis > accessory protein (CNX3)
Gossypium hirsutum, MapMan bin assignment (PLAZA 5.0)

Identifier: 7.1.1.2
Parent bin: Coenzyme metabolism > molybdenum cofactor biosynthesis > precursor Z biosynthesis

Genes assigned to this bin (2):
- Gohir.D11G102000
- Gohir.A11G097200
